# Nr1d1
Organism: Mus musculus (translated from human by orthology)
Identifier: Q3UV55
Protein name: Nuclear receptor subfamily 1 group D member 1

Regulation collected from pathway and interaction resources:
Nr2e3 (Photoreceptor-specific nuclear receptor) activates Nr1d1 [HINT, HPRD, SIGNOR, SignaLink3; PMID 15190009, 25703721, 23331499]
Bmal1 (Basic helix-loop-helix ARNT-like protein 1) activates Nr1d1 [LMPID, Wang; PMID 25260595]
C1d (Nuclear nucleic acid-binding protein C1D) activates Nr1d1 [SIGNOR; PMID 9405624]
Gsk3b (Glycogen synthase kinase-3 beta) activates Nr1d1 [PhosphoSite, SIGNOR, iPTMnet; PMID 16484495]
Per2 activates Nr1d1 [SPIKE; PMID 20159955]
Rora (Nuclear receptor ROR-alpha) inhibits Nr1d1 [SIGNOR; PMID 20817722]
Signalling regulators without a cited paper, each activates Nr1d1: Clock, Npas2 [Wang]
Nr1d1 (Nuclear receptor subfamily 1 group D member 1) represses transcription of Nr1d1 [ExTRI, FANTOM4, NTNU.Curated, DoRothEA confidence D; PMID 17496157, 19341811, 8622974]
Nr1d2 (Nuclear receptor subfamily 1 group D member 2) represses transcription of Nr1d1 [ExTRI, NTNU.Curated; PMID 19682428, 9482666]
Rora (Nuclear receptor ROR-alpha) induces transcription of Nr1d1 [DoRothEA-A, ExTRI, HTRI, HTRIdb, NTNU.Curated, TRRUST, DoRothEA confidence A; PMID 12377782, 22024429]
Bmal1 (Basic helix-loop-helix ARNT-like protein 1) induces transcription of Nr1d1 [ExTRI, KEGG, TFe, DoRothEA confidence A; PMID 19341811]
Clock (Circadian locomoter output cycles protein kaput) induces transcription of Nr1d1 [ExTRI, NTNU.Curated; PMID 19341811]
Esrra (Steroid hormone receptor ERR1) induces transcription of Nr1d1 [ExTRI, NTNU.Curated; PMID 12377782]
Foxp3 (Forkhead box protein P3) regulates transcription of Nr1d1 [HTRIdb; PMID 20554955]
Myc (Myc proto-oncogene protein) induces transcription of Nr1d1 [DoRothEA-A, ENCODE-proximal, HTRI, HTRIdb, RegNetwork, TRED, DoRothEA confidence A; PMID 12695333]
Ppara (Peroxisome proliferator-activated receptor alpha) induces transcription of Nr1d1 [ExTRI, NTNU.Curated; PMID 10076997]
Ppargc1a (Peroxisome proliferator-activated receptor gamma coactivator 1-alpha) induces transcription of Nr1d1 [SIGNOR; PMID 17476214]
Phosphorylation at Ser55 by Gsk3b [PhosphoSite, SIGNOR; PMID 16484495]
Phosphorylation at Ser59 by Gsk3b [PhosphoSite, SIGNOR; PMID 16484495]
Phosphorylation at Thr275 by Cdk1 [PhosphoSite]
Binding partners, no direction known: Ncor1 [DIP, HINT, HPRD, IntAct, LMPID, SPIKE; PMID 20581824, 36414641, 8948627, 9482666, 15604093, 16713569]; Ncor2 [HINT, HPRD; PMID 16219912, 15604093]; Nr1d1 [HINT, HPRD; PMID 11669620, 9660968]; Nr1d2 [HINT, HPRD; PMID 33961781, 15604093]